Pentose and glucuronate interconversion in Martinezella multihospitum

Class: Carbohydrate metabolism. Proteins placed by automatic annotation (unreviewed entries).

Member: mannonate dehydratase (EC 4.2.1.8). Genes: uxuA (GA0061103_1579, A0A1C3U5N6), uxuA (GA0061103_4709, A0A1C3W2E4), GA0061103_4871 (A0A1C3W4Z9)
  D-mannonate = 2-dehydro-3-deoxy-D-gluconate + H2O [RHEA:20097]
